Target: Ebi3
Organism: Mus musculus (translated from human by orthology)
Identifier: O35228
Protein name: Interleukin-27 subunit beta

Regulation collected from pathway and interaction resources:
- Signalling regulators without a cited paper, each activates Ebi3: Il18 [Wang]
- Nfkb1 (Nuclear factor NF-kappa-B p105 subunit) induces transcription of Ebi3 [CytReg, ENCODE-distal, ENCODE-proximal, ExTRI, RegNetwork, TRED, TRRUST, DoRothEA confidence A; PMID 15728491, 24214980, 9733827]
- Rela (Transcription factor p65) induces transcription of Ebi3 [CytReg, ExTRI, RegNetwork, TRED, TRRUST, DoRothEA confidence A; PMID 15728491, 19556516, 9733827]
- Foxp3 (Forkhead box protein P3) regulates transcription of Ebi3 [HTRIdb; PMID 20554955]
- Nfkbia (NF-kappa-B inhibitor alpha) represses transcription of Ebi3 [TRRUST; PMID 9733827]
- Spi1 (Transcription factor PU.1) induces transcription of Ebi3 [ARACNe-GTEx, CytReg, ENCODE-distal, ExTRI, RegNetwork, TRED, DoRothEA confidence D; PMID 15728491]
- Binding partners, no direction known: Il12a [HINT, HPRD, InnateDB; PMID 18033300, 934235, 9342359]; Il27 [HINT, Wang; PMID 20974977, 35579417, 36261006, 36930708]; Mdfi [HPRD, SPIKE; PMID 16189514, 16713569]; Smad3 [HPRD, SPIKE; PMID 15231748, 16189514]